AGORA2 Bacillus cereus FORC 005, a genome-scale metabolic model of Bacillus cereus FORC 005: subsystems with one or two reactions

1. 4-oxalocrotonate tautomerase, EC 5.3.2.6
   2-Hydroxymuconate ⇌ 4-Oxalocrotonate  (cytosol)
   Genes: Bacillus_cereus_FORC_005__.RAST.CDS.5320
Subsystem: Benzoate degradation

1. 3-Hydroxypropionyl-CoA hydro-lyase
   3-hydroxypropanoyl-CoA(4-) ⇌ H2O + acryloyl-CoA(4-)  (cytosol)
   Genes: Bacillus_cereus_FORC_005__.RAST.CDS.4489
Subsystem: Carbon fixation pathways in prokaryotes

1. 4-Nitrophenyl phosphate phosphohydrolase, EC 3.1.3.1, 3.1.3.2, 3.1.3.41
   4-nitrophenyl phosphate(2-) + H2O → H+ + phosphate + 4-Hydroxynitrobenzene, p-Nitrophenol  (cytosol)
   Genes: Bacillus_cereus_FORC_005__.RAST.CDS.4325 or Bacillus_cereus_FORC_005__.RAST.CDS.2972
2. Acylamide aminohydrolase, EC 3.5.1.4
   Benzamide + H2O → benzoate + Ammonium  (cytosol)
   Genes: Bacillus_cereus_FORC_005__.RAST.CDS.4006
Subsystem: Aminobenzoate degradation

1. L-arabinitol:NADP oxidoreductase, EC 1.1.1.21
   L-arabinitol + NADP+ ⇌ L-arabinose + H+ + NADPH  (cytosol)
   Genes: Bacillus_cereus_FORC_005__.RAST.CDS.4071 or Bacillus_cereus_FORC_005__.RAST.CDS.5027 or Bacillus_cereus_FORC_005__.RAST.CDS.188
2. UDPglucoseNAD+ oxidoreductase, EC 1.1.1.22
   H2O + 2 NAD+ + UDPglucose ⇌ 3 H+ + 2 NADH + UDP-D-glucuronate  (cytosol)
Subsystem: Pentose and glucuronate interconversions

1. 2 aminoethylphosphonate pyruvate transaminase, EC 2.6.1.37
   (2-Aminoethyl)phosphonate + Pyruvate → L-alanine + Phosphonoacetaldehyde  (cytosol)
   Genes: Bacillus_cereus_FORC_005__.RAST.CDS.1273
Subsystem: Phosphonate and phosphinate metabolism

1. Glucose-1-Phosphate Thymidylyltransferase, EC 2.7.7.24
   dTTP + D-Glucose 1-phosphate + H+ → dTDP-glucose(2-) + Diphosphate  (cytosol)
   Genes: Bacillus_cereus_FORC_005__.RAST.CDS.1147
2. DTDPglucose 4, 6-Dehydratase, EC 4.2.1.46
   dTDP-glucose(2-) → dTDP-4-dehydro-6-deoxy-alpha-D-glucose(2-) + H2O  (cytosol)
   Genes: Bacillus_cereus_FORC_005__.RAST.CDS.2498 or Bacillus_cereus_FORC_005__.RAST.CDS.449 or Bacillus_cereus_FORC_005__.RAST.CDS.1149
Subsystem: Nucleotide sugar metabolism

1. glutamyl-tRNA reductase, EC 1.2.1.70
   L-Glutamyl-tRNA(Glu) + H+ + NADPH → L-Glutamate 1-semialdehyde + NADP+ + tRNA (Glu)  (cytosol)
   Genes: Bacillus_cereus_FORC_005__.RAST.CDS.4442
2. Glutamyl-tRNA synthetase, EC 6.1.1.17
   ATP + L-glutamate + tRNA (Glu) → AMP + L-Glutamyl-tRNA(Glu) + Diphosphate  (cytosol)
   Genes: Bacillus_cereus_FORC_005__.RAST.CDS.87
Subsystem: tRNA Charging

1. D-glycero-D-manno-heptose 1,7-bisphosphate phosphatase, EC 3.1.3.82, 3.1.3.83
   D-Glycero-D-manno-heptose 1,7-bisphosphate + H2O → D-Glycero-D-manno-heptose 1-phosphate + phosphate  (cytosol)
   Genes: Bacillus_cereus_FORC_005__.RAST.CDS.2153
2. dTDP-4-dehydrorhamnose reductase, reversible, EC 1.1.1.133
   dTDP-4-dehydro-6-deoxy-L-mannose(2-) + H+ + NADPH ⇌ dTDP-L-rhamnose + NADP+  (cytosol)
   Genes: Bacillus_cereus_FORC_005__.RAST.CDS.1150
Subsystem: Lipopolysaccharide biosynthesis

1. L-gulono-1,4-lactone oxidase (EC 1.1.3.8)
   L-ascorbate + H+ ⇌ L-xylo-Hexulonolactone  (cytosol)
   Genes: Bacillus_cereus_FORC_005__.RAST.CDS.617
2. L-gulono-1,4-lactone oxidase (EC 1.1.3.8)
   L-gulono-1,4-lactone + O2 → Hydrogen peroxide + L-xylo-Hexulonolactone  (cytosol)
   Genes: Bacillus_cereus_FORC_005__.RAST.CDS.617
Subsystem: Ascorbate and aldarate metabolism

1. Carboxylic Acid Dissociation, EC 4.2.1.1
   CO2 + H2O ⇌ H+ + Bicarbonate  (cytosol)
   Genes: Bacillus_cereus_FORC_005__.RAST.CDS.3143 or Bacillus_cereus_FORC_005__.RAST.CDS.4766
Subsystem: Miscellaneous

1. isochorismatase, EC 3.3.2.1
   H2O + Isochorismate → 2,3-Dihydro-2,3-dihydroxybenzoate + Pyruvate  (cytosol)
   Genes: Bacillus_cereus_FORC_005__.RAST.CDS.2929 or Bacillus_cereus_FORC_005__.RAST.CDS.304 or Bacillus_cereus_FORC_005__.RAST.CDS.2930 or Bacillus_cereus_FORC_005__.RAST.CDS.1545 or Bacillus_cereus_FORC_005__.RAST.CDS.4233
2. Isochorismate pyruvate-lyase (salicylate-forming), EC 4.1.99.-
   Isochorismate → Pyruvate + Salicylic acid, o-Hydroxybenzoic acid  (cytosol)
   Genes: Bacillus_cereus_FORC_005__.RAST.CDS.4178
Subsystem: Biosynthesis of siderophore group nonribosomal peptides

1. Isopentenyl-Diphosphate D-Isomerase, EC 5.3.3.2
   Isopentenyl diphosphate ⇌ Dimethylallyl diphosphate  (cytosol)
   Genes: Bacillus_cereus_FORC_005__.RAST.CDS.1444
Subsystem: Squalene and cholesterol synthesis

1. nitric oxide dioxygenase, EC 1.14.12.17
   NADH + 2 Nitric oxide + 2 O2 → H+ + NAD+ + 2 Nitrate  (cytosol)
   Genes: Bacillus_cereus_FORC_005__.RAST.CDS.1394
2. nitric oxide dioxygenase, EC 1.14.12.17
   NADPH + 2 Nitric oxide + 2 O2 → H+ + NADP+ + 2 Nitrate  (cytosol)
   Genes: Bacillus_cereus_FORC_005__.RAST.CDS.1394
Subsystem: Nitrogen metabolism

1. Spore photoproduct lyase (EC 4.1.99.-)
   2-Methylnaphthalene + Fumarate → Naphthyl-2-methyl-succinic acid  (cytosol)
   Genes: Bacillus_cereus_FORC_005__.RAST.CDS.4178
2. Acetyl-CoA:acetoacetyl-CoA transferase, alpha subunit (EC 2.8.3.8), EC 2.8.3.-
   Naphthyl-2-methyl-succinic acid + Succinyl-CoA ⇌ Naphthyl-2-methyl-succinyl-CoA + Succinate  (cytosol)
   Genes: Bacillus_cereus_FORC_005__.RAST.CDS.2219 and Bacillus_cereus_FORC_005__.RAST.CDS.2220
Subsystem: Naphthalene degradation

1. phosphonoacetaldehyde hydrolase, EC 3.11.1.1
   H2O + Phosphonoacetaldehyde → Acetaldehyde + phosphate  (cytosol)
   Genes: Bacillus_cereus_FORC_005__.RAST.CDS.1272
Subsystem: Aminophosphonate metabolism

1. Inorganic Diphosphatase, EC 3.6.1.1
   H2O + Diphosphate → H+ + 2 phosphate  (cytosol)
   Genes: Bacillus_cereus_FORC_005__.RAST.CDS.2797
Subsystem: Oxidative phosphorylation

1. RE1944, EC 2.3.1.65
   ATP + Lipoate ⇌ lipoyl-AMP(1-) + Diphosphate  (cytosol)
   Genes: Bacillus_cereus_FORC_005__.RAST.CDS.1002
Subsystem: Lipoate metabolism

1. S-(hydroxymethyl)glutathione:NADP+ oxidoreductase, EC 1.1.1.284
   S-(hydroxymethyl)glutathione(1-) + NADP+ ⇌ S-formylglutathionate(1-) + H+ + NADPH  (cytosol)
   Genes: Bacillus_cereus_FORC_005__.RAST.CDS.3091
Subsystem: Methane metabolism

1. Peptide-methionine thioredoxin-disulfide S-oxidoreductase
   H2O + Peptide-L-methionine + Oxidized thioredoxin ⇌ Peptide-L-methionine (R)-S-oxide + Reduced thioredoxin  (cytosol)
   Genes: Bacillus_cereus_FORC_005__.RAST.CDS.5378
Subsystem: Others